# RNA processing > messenger ribonucleoparticle (mRNP) export > TREX/THO mRNP trafficking complex > THO subcomplex

Organism: Oryza alta
Source: MapMan bin assignment (PLAZA 5.0)

RNA processing > messenger ribonucleoparticle (mRNP) export > TREX/THO mRNP trafficking complex > THO subcomplex > component THOC1/HPR1 (2):
- GWHGAZTO000065
- GWHGAZTO021722

RNA processing > messenger ribonucleoparticle (mRNP) export > TREX/THO mRNP trafficking complex > THO subcomplex > component THOC2/Tho2 (2):
GWHGAZTO058931, GWHGAZTO006615

RNA processing > messenger ribonucleoparticle (mRNP) export > TREX/THO mRNP trafficking complex > THO subcomplex > component THOC3/Tex1 (2):
GWHGAZTO097151, GWHGAZTO050669

RNA processing > messenger ribonucleoparticle (mRNP) export > TREX/THO mRNP trafficking complex > THO subcomplex > component THOC5 (2):
- GWHGAZTO020969
- GWHGAZTO072581

RNA processing > messenger ribonucleoparticle (mRNP) export > TREX/THO mRNP trafficking complex > THO subcomplex > component THOC6 (2):
- GWHGAZTO050992
- GWHGAZTO097435

RNA processing > messenger ribonucleoparticle (mRNP) export > TREX/THO mRNP trafficking complex > THO subcomplex > component THOC7 (2):
- GWHGAZTO046807
- GWHGAZTO093642

Identifier: 16.10.1.1
Parent bin: RNA processing > messenger ribonucleoparticle (mRNP) export > TREX/THO mRNP trafficking complex
Child terms with annotated genes: RNA processing > messenger ribonucleoparticle (mRNP) export > TREX/THO mRNP trafficking complex > THO subcomplex > component THOC1/HPR1 (2); RNA processing > messenger ribonucleoparticle (mRNP) export > TREX/THO mRNP trafficking complex > THO subcomplex > component THOC2/Tho2 (2); RNA processing > messenger ribonucleoparticle (mRNP) export > TREX/THO mRNP trafficking complex > THO subcomplex > component THOC3/Tex1 (2); RNA processing > messenger ribonucleoparticle (mRNP) export > TREX/THO mRNP trafficking complex > THO subcomplex > component THOC5 (2); RNA processing > messenger ribonucleoparticle (mRNP) export > TREX/THO mRNP trafficking complex > THO subcomplex > component THOC6 (2); RNA processing > messenger ribonucleoparticle (mRNP) export > TREX/THO mRNP trafficking complex > THO subcomplex > component THOC7 (2)
